UDP-alpha-D-glucuronate biosynthesis in Marinobacterium halophilum

Class: Nucleotide-sugar biosynthesis. Proteins placed by automatic annotation (unreviewed entries).

Sub-pathway: UDP-alpha-D-glucuronate from UDP-alpha-D-glucose
Step 1 of 1: UDP-glucose 6-dehydrogenase (EC 1.1.1.22). Genes: CLV44_115109 (A0A2P8EU07), CLV44_11099 (A0A2P8EWU0)
  UDP-alpha-D-glucose + 2 NAD(+) + H2O = UDP-alpha-D-glucuronate + 2 NADH + 3 H(+) [RHEA:23596]
